Organism: Stenotrophomonas acidaminiphila. Proteins placed by automatic annotation (unreviewed entries).

Sub-pathway: acetyl-CoA from acetate
Step 1 of 2: acetate kinase (EC 2.7.2.1). Genes: ackA (AOT14_21360, A0A0S1B0D1), tdcD (AOT14_32440, A0A0S1B3D2)
  acetate + ATP = acetyl phosphate + ADP [RHEA:11352]

Pathway: acetyl-CoA biosynthesis (metabolic intermediate biosynthesis) in Stenotrophomonas acidaminiphila.
